AGORA2 Fusicatenibacter saccharivorans ERR1022307: Folate metabolism
Organism: Fusicatenibacter saccharivorans ERR1022307
13 reactions and 10 genes.

1. 4-amino-4-deoxychorismate synthase (ADCS), EC 2.6.1.85
   chorismate + L-glutamine → 4-amino-4-deoxychorismate + L-glutamate  (cytosol)
   Genes: ERR1022307.contigs.RAST.CDS.1823 or ERR1022307.contigs.RAST.CDS.309
   MetaNetX MNXR30623

2. dihydrofolate synthase (DHFS), EC 6.3.2.12
   ATP + Dihydropteroate + L-glutamate → ADP + 7,8-Dihydrofolate + H+ + phosphate  (cytosol)
   Genes: ERR1022307.contigs.RAST.CDS.1475 and ERR1022307.contigs.RAST.CDS.1475
   MetaNetX MNXR32670

3. dihydrofolate reductase (DHFOR2), EC 1.5.1.3
   7,8-Dihydrofolate + NADP+ ⇌ Folate + NADPH  (cytosol)
   Genes: ERR1022307.contigs.RAST.CDS.3446
   MetaNetX MNXR2269

4. Dihydrofolate Reductase (DHFR), EC 1.5.1.3
   7,8-Dihydrofolate + H+ + NADPH ⇌ NADP+ + 5,6,7,8-Tetrahydrofolate  (cytosol)
   Genes: ERR1022307.contigs.RAST.CDS.3446
   Rhea 15012; KEGG R00939; MetaNetX MNXR97401

5. TetrahydrofolateL-glutamate gamma-ligase (ADP-forming) (FPGS_tm), EC 6.3.2.17
   ATP + L-glutamate + 5,6,7,8-Tetrahydrofolate → ADP + H+ + phosphate + Tetrahydrofolyl-[Glu](2)  (cytosol)
   Genes: ERR1022307.contigs.RAST.CDS.1475 and ERR1022307.contigs.RAST.CDS.1475
   MetaNetX MNXR82872

6. Formate-Tetrahydrofolate Ligase (FTHFL), EC 6.3.2.17
   ATP + Formate + 5,6,7,8-Tetrahydrofolate → 10-Formyltetrahydrofolate + ADP + phosphate  (cytosol)
   Genes: ERR1022307.contigs.RAST.CDS.887
   MetaNetX MNXR2319

7. Folylpolyglutamate Synthetase (10Fthf) (FPGS7), EC 6.3.2.17
   10-Formyltetrahydrofolate + ATP + 4 L-glutamate → 10-formyltetrahydrofolate-[Glu](5) + ADP + 3 H2O + H+ + phosphate  (cytosol)
   Genes: ERR1022307.contigs.RAST.CDS.1475 and ERR1022307.contigs.RAST.CDS.1475
   MetaNetX MNXR81305

8. Methenyltetrahydrofolate Cyclohydrolase (MTHFC), EC 3.5.4.9
   H2O + 5,10-Methenyltetrahydrofolate ⇌ 10-Formyltetrahydrofolate + H+  (cytosol)
   Genes: ERR1022307.contigs.RAST.CDS.887 or (ERR1022307.contigs.RAST.CDS.2346 and ERR1022307.contigs.RAST.CDS.2346)
   Rhea 23703; KEGG R01655; MetaNetX MNXR101748

9. alkaline phosphatase (Dihydroneopterin) (AKP1), EC 3.1.3.1
   7,8-dihydroneopterin 3-triphosphate(4-) + 3 H2O → Dihydroneopterin + 2 H+ + 3 phosphate  (cytosol)
   Genes: ERR1022307.contigs.RAST.CDS.2519
   MetaNetX MNXR603

10. Formiminotetrahydrofolate Cyclodeaminase (Ec 4.3.1.4) (FORTHFC), EC 3.2.1.18
   5-Formiminotetrahydrofolate + 2 H+ ⇌ 5,10-Methenyltetrahydrofolate + Ammonium  (cytosol)
   Genes: ERR1022307.contigs.RAST.CDS.2345
   MetaNetX MNXR82885

11. Methylenetetrahydrofolate Dehydrogenase (NADP) (MTHFD), EC 1.5.1.5
   5,10-Methylenetetrahydrofolate + NADP+ ⇌ 5,10-Methenyltetrahydrofolate + NADPH  (cytosol)
   Genes: ERR1022307.contigs.RAST.CDS.2346 and ERR1022307.contigs.RAST.CDS.2346
   Rhea 22815; KEGG R01220; MetaNetX MNXR101749

12. 5-Formethyltetrahydrofolate Cyclo-Ligase (FTHFCL), EC 6.3.3.2
   5-formyltetrahydrofolate(2-) + ATP → ADP + 5,10-Methenyltetrahydrofolate + phosphate  (cytosol)
   Genes: ERR1022307.contigs.RAST.CDS.1141
   Rhea 10491; KEGG R02301; MetaNetX MNXR99668

13. methylenetetrahydrofolate reductase NADPH2 (METFR), EC 1.5.1.20
   5-Methyltetrahydrofolate + NADP+ ⇌ 2 H+ + 5,10-Methylenetetrahydrofolate + NADPH  (cytosol)
   Genes: ERR1022307.contigs.RAST.CDS.2334
   MetaNetX MNXR3645